# Naphthalene degradation - Kineobactrum salinum
KEGG pathway kim00626
Organism: Kineobactrum salinum (Prokaryotes > Bacteria > other Gammaproteobacteria > Kineobactrum)
Projected from a reference pathway through KEGG orthologs, so not all of it need apply to this organism.
Class: Metabolism > Xenobiotics biodegradation and metabolism

[Reactions]
  1-Hydroxymethylnaphthalene => 1-Naphthaldehyde. 1-Hydroxymethylnaphthalene + NAD+ <=> 1-Naphthaldehyde + NADH + H+ (R06917, EC 1.1.1.1). Catalysed by S-(hydroxymethyl)glutathione dehydrogenase / alcohol dehydrogenase: G3T16_06260; alcohol dehydrogenase, propanol-preferring: G3T16_05250.
  (2-Naphthyl)methanol => 2-Naphthaldehyde. (2-Naphthyl)methanol + NAD+ <=> 2-Naphthaldehyde + NADH + H+ (R06927, EC 1.1.1.1). Catalysed by S-(hydroxymethyl)glutathione dehydrogenase / alcohol dehydrogenase: G3T16_06260; alcohol dehydrogenase, propanol-preferring: G3T16_05250.
